A KEGG organism pathway
Organism: Candidatus Desulfobacillus denitrificans (Prokaryotes > Bacteria > Betaproteobacteria > Desulfobacillus)
Projected from a reference pathway through KEGG orthologs, so not all of it need apply to this organism.

Reactions:
* 3-Cyano-L-alanine => gamma-Glutamyl-beta-cyanoalanine. 3-Cyano-L-alanine + L-Glutamate <=> gamma-Glutamyl-beta-cyanoalanine + H2O (R03970, EC 2.3.2.2). Catalysed by gamma-glutamyltranspeptidase / glutathione hydrolase: DSYM_10130.
* 3-Aminopropiononitrile => gamma-Glutamyl-beta-aminopropiononitrile. 3-Aminopropiononitrile + L-Glutamate <=> gamma-Glutamyl-beta-aminopropiononitrile + H2O (R03971, EC 2.3.2.2). Catalysed by gamma-glutamyltranspeptidase / glutathione hydrolase: DSYM_10130.
* Glycine <=> L-Serine. 5,10-Methylenetetrahydrofolate + Glycine + H2O <=> Tetrahydrofolate + L-Serine (R00945, EC 2.1.2.1). Catalysed by glycine hydroxymethyltransferase: DSYM_04570.

Name of this pathway: Cyanoamino acid metabolism - Candidatus Desulfobacillus denitrificans
KEGG pathway ddz00460
Class: Metabolism > Metabolism of other amino acids
